L-lysine biosynthesis via DAP pathway in Treponema berlinense

Class: Amino-acid biosynthesis. Proteins placed by automatic annotation (unreviewed entries).

Sub-pathway: (S)-tetrahydrodipicolinate from L-aspartate
Step 1 of 4: aspartate kinase (EC 2.7.2.4). Genes: SAMN02745152_00627 (A0A1T4LP41)
  L-aspartate + ATP = 4-phospho-L-aspartate + ADP [RHEA:23776]
Step 1 of 4: aspartate kinase (EC 2.7.2.4); homoserine dehydrogenase (EC 1.1.1.3). Genes: SAMN02745152_00614 (A0A1T4LNH8)
  L-aspartate + ATP = 4-phospho-L-aspartate + ADP [RHEA:23776]
  L-homoserine + NAD(+) = L-aspartate 4-semialdehyde + NADH + H(+) [RHEA:15757]
  L-homoserine + NADP(+) = L-aspartate 4-semialdehyde + NADPH + H(+) [RHEA:15761]
Step 3 of 4: 4-hydroxy-tetrahydrodipicolinate synthase (EC 4.3.3.7). Genes: dapA (SAMN02745152_01345, A0A1T4NVP1)
  L-aspartate 4-semialdehyde + pyruvate = (2S,4S)-4-hydroxy-2,3,4,5-tetrahydrodipicolinate + H2O + H(+) [RHEA:34171]
Step 4 of 4: 4-hydroxy-tetrahydrodipicolinate reductase (EC 1.17.1.8). Genes: dapB (SAMN02745152_00036, A0A1T4K9Q7)
  (S)-2,3,4,5-tetrahydrodipicolinate + NAD(+) + H2O = (2S,4S)-4-hydroxy-2,3,4,5-tetrahydrodipicolinate + NADH + H(+) [RHEA:35323]
  (S)-2,3,4,5-tetrahydrodipicolinate + NADP(+) + H2O = (2S,4S)-4-hydroxy-2,3,4,5-tetrahydrodipicolinate + NADPH + H(+) [RHEA:35331]

Sub-pathway: L-lysine from DL-2,6-diaminopimelate
Step 1 of 1: diaminopimelate decarboxylase (EC 4.1.1.20). Genes: SAMN02745152_01347 (A0A1T4NVJ0)
  meso-2,6-diaminopimelate + H(+) = L-lysine + CO2 [RHEA:15101]

Sub-pathway: LL-2,6-diaminopimelate from (S)-tetrahydrodipicolinate (aminotransferase route)
Step 1 of 1: LL-diaminopimelate aminotransferase (EC 2.6.1.83). Genes: dapL (SAMN02745152_00160, A0A1T4KHT7)
  (2S,6S)-2,6-diaminopimelate + 2-oxoglutarate = (S)-2,3,4,5-tetrahydrodipicolinate + L-glutamate + H2O + H(+) [RHEA:23988]

Not placed at a step:
Other members. Genes: SAMN02745152_01346 (A0A1T4NV45)
